Nucleotide Salvage Pathway in Cryptosporangium aurantiacum DSM 46144
Subsystem of EMBL GEMs Cryptosporangium aurantiacum DSM 46144, a genome-scale metabolic model of Cryptosporangium aurantiacum DSM 46144. It holds 97 reactions and 79 genes.
The model file names no subsystems; reactions are grouped by the subsystem or pathway that their identifiers have in BiGG, VMH, KEGG or MetaCyc, so a group may be only a fragment of its pathway.

1. Adenosine deaminase, EC 3.5.4.4
   Adenosine + H+ + H2O => Inosine + Ammonium  (cytosol)
   Genes: WP_073262172.1 or WP_073266055.1

2. Inosine hydrolase, EC 3.2.2.8
   H2O + Inosine => Hypoxanthine + D-Ribose  (cytosol)
   Genes: WP_073252328.1

3. Hypoxanthine dehydrogenase, EC 1.17.1.4
   H2O + Hypoxanthine + NAD+ => H+ + NADH + Xanthine  (cytosol)
   Genes: WP_073260520.1 or WP_073260738.1 or WP_073265051.1

4. Purine-nucleoside phosphorylase (Xanthosine), EC 2.4.2.1
   Phosphate + Xanthosine <=> Alpha-D-Ribose 1-phosphate + Xanthine  (cytosol)
   Genes: WP_073262151.1

5. Purine-nucleoside phosphorylase (Adenosine), EC 2.4.2.1
   Adenosine + Phosphate <=> Adenine + Alpha-D-Ribose 1-phosphate  (cytosol)
   Genes: WP_073262151.1

6. Adenine deaminase, EC 3.5.4.2
   Adenine + H+ + H2O => Hypoxanthine + Ammonium  (cytosol)
   Genes: WP_073259739.1 or WP_073265087.1

7. Hypoxanthine phosphoribosyltransferase (Hypoxanthine), EC 2.4.2.8
   Hypoxanthine + 5-Phospho-alpha-D-ribose 1-diphosphate => IMP + Diphosphate  (cytosol)
   Genes: WP_073255238.1 or WP_084741984.1

8. Purine-nucleoside phosphorylase (Inosine), EC 2.4.2.15
   Inosine + Phosphate <=> Hypoxanthine + Alpha-D-Ribose 1-phosphate  (cytosol)
   Genes: WP_073262151.1

9. Purine-nucleoside phosphorylase (Deoxyinosine), EC 2.4.2.4
   Deoxyinosine + Phosphate <=> 2-Deoxy-D-ribose 1-phosphate + Hypoxanthine  (cytosol)
   Genes: WP_073262151.1

10. Purine-nucleoside phosphorylase (Deoxyadenosine), EC 2.4.2.1
   Deoxyadenosine + Phosphate <=> 2-Deoxy-D-ribose 1-phosphate + Adenine  (cytosol)
   Genes: WP_073262151.1

11. Purine-nucleoside phosphorylase (Deoxyguanosine), EC 2.4.2.4
   Deoxyguanosine + Phosphate <=> 2-Deoxy-D-ribose 1-phosphate + Guanine  (cytosol)
   Genes: WP_073262151.1

12. Thymidine phosphorylase, EC 2.4.2.4
   Phosphate + Thymidine <=> 2-Deoxy-D-ribose 1-phosphate + Thymine  (cytosol)
   Genes: WP_073262180.1

13. Guanine deaminase, EC 3.5.4.3
   Guanine + H+ + H2O => Ammonium + Xanthine  (cytosol)
   Genes: WP_073258052.1 or WP_084742536.1

14. Xanthine dehydrogenase, EC 1.17.1.4
   H2O + NAD+ + Xanthine => H+ + NADH + Urate  (cytosol)
   Genes: WP_073260520.1 or WP_073260705.1 or WP_073260738.1 or WP_073265051.1

15. Xanthine phosphoribosyltransferase, EC 2.4.2.8
   5-Phospho-alpha-D-ribose 1-diphosphate + Xanthine => Diphosphate + Xanthosine 5'-phosphate  (cytosol)
   Genes: WP_084741984.1

16. Guanine phosphoribosyltransferase, EC 2.4.2.8
   Guanine + 5-Phospho-alpha-D-ribose 1-diphosphate => GMP + Diphosphate  (cytosol)
   Genes: WP_084741910.1 or WP_084741984.1

17. Guanylate kinase (GMP:ATP), EC 2.7.4.8
   ATP + GMP <=> ADP + GDP  (cytosol)
   Genes: WP_073261688.1

18. Purine-nucleoside phosphorylase (Guanosine), EC 2.4.2.15
   Guanosine + Phosphate <=> Guanine + Alpha-D-Ribose 1-phosphate  (cytosol)
   Genes: WP_073262151.1

19. Adenine phosphoribosyltransferase, EC 2.4.2.8
   Adenine + 5-Phospho-alpha-D-ribose 1-diphosphate => AMP + Diphosphate  (cytosol)
   Genes: WP_084741910.1

20. Adenylate kinase, EC 2.7.4.3
   AMP + ATP <=> 2 ADP  (cytosol)
   Genes: WP_073251581.1 or WP_073259044.1

21. Adentylate kinase (GTP), EC 2.7.4.4
   AMP + GTP <=> ADP + GDP  (cytosol)
   Genes: WP_073251581.1 or WP_073259044.1

22. Adenylate cyclase, EC 4.6.1.1
   ATP => CAMP + Diphosphate  (cytosol)
   Genes: WP_073263375.1 or WP_073264414.1 or WP_084741707.1 or WP_084742453.1

23. 3',5'-cyclic-nucleotide phosphodiesterase, EC 3.1.4.53
   CAMP + H2O => AMP + H+  (cytosol)
   Genes: WP_073253242.1 or WP_073261575.1

24. Adenosine kinase, EC 2.7.1.74
   Adenosine + ATP => ADP + AMP + H+  (cytosol)
   Genes: WP_073251581.1 or WP_073259044.1 or WP_073260412.1

25. ADPribose diphosphatase, EC 3.6.1.13
   ADPribose + H2O => AMP + 2 H+ + Alpha-D-Ribose 5-phosphate  (cytosol)
   Genes: WP_073258797.1 or WP_073259792.1 or WP_073264333.1 or WP_084742099.1 or WP_084742463.1

26. Ap4A synthetase, EC 2.7.7
   2 ATP + H+ => P1,P4-Bis(5'-adenosyl) tetraphosphate + Diphosphate  (cytosol)
   Genes: WP_084740579.1

27. Ap4A hydrolase, EC 3.6.1.41
   P1,P4-Bis(5'-adenosyl) tetraphosphate + H2O => 2 ADP + 2 H+  (cytosol)
   Genes: WP_073265415.1

28. ATP amine hydrolysis (spontaneous), EC 3.5.4.18
   ATP + H+ + H2O => ITP + Ammonium  (cytosol)
   Genes: none (spontaneous)

29. Adentylate kinase (ITP)
   AMP + ITP <=> ADP + IDP  (cytosol)
   Genes: WP_073251581.1 or WP_073259044.1

30. Nucleoside-triphosphatase (ITP), EC 3.6.1.5
   H2O + ITP => H+ + IDP + Phosphate  (cytosol)
   Genes: WP_073258653.1 or WP_073260804.1

31. Nucleoside triphosphate pyrophosphorylase (itp), EC 3.6.1.8
   H2O + ITP => H+ + IMP + Diphosphate  (cytosol)
   Genes: WP_073258219.1

32. Cytosine deaminase, EC 3.5.4.1
   Cytosine + H+ + H2O => Ammonium + Uracil  (cytosol)
   Genes: WP_073250959.1 or WP_084740672.1

33. Uracil phosphoribosyltransferase, EC 2.4.2.9
   5-Phospho-alpha-D-ribose 1-diphosphate + Uracil => Diphosphate + UMP  (cytosol)
   Genes: WP_073262488.1 or WP_084741904.1

34. 5'-nucleotidase (UMP), EC 3.1.3.5
   H2O + UMP => Phosphate + Uridine  (cytosol)
   Genes: WP_073264525.1

35. Uridine kinase  ATPUridine, EC 2.7.1.48
   ATP + Uridine => ADP + H+ + UMP  (cytosol)
   Genes: WP_073255126.1

36. UMP kinase, EC 2.7.4.4
   ATP + UMP <=> ADP + UDP  (cytosol)
   Genes: WP_073250673.1 or WP_073266173.1

37. Uridine kinase (GTP:Uridine), EC 2.7.1.48
   GTP + Uridine => GDP + H+ + UMP  (cytosol)
   Genes: WP_073255126.1

38. Cytidine deaminase, EC 3.5.4.5
   Cytidine + H+ + H2O => Ammonium + Uridine  (cytosol)
   Genes: WP_073262182.1

39. ATP:cytidine 5'-phosphotransferase, EC 2.7.1.48
   ATP + Cytidine => ADP + CMP + H+  (cytosol)
   Genes: WP_073255126.1

40. Cytidine kinase (GTP), EC 2.7.1.48
   Cytidine + GTP => CMP + GDP + H+  (cytosol)
   Genes: WP_073255126.1

41. Cytidylate kinase (CMP), EC 2.7.4.25
   ATP + CMP <=> ADP + CDP  (cytosol)
   Genes: WP_073266173.1

42. Nucleoside-diphosphate kinase (ATP:CDP), EC 2.7.4.6
   ATP + CDP <=> ADP + CTP  (cytosol)
   Genes: WP_073251581.1 or WP_084740152.1 or WP_084741221.1

43. Nucleoside-triphosphatase (CTP), EC 3.6.1.5
   CTP + H2O => CDP + H+ + Phosphate  (cytosol)
   Genes: WP_073258653.1 or WP_073260804.1

44. Ribonucleoside-diphosphate reductase (CDP), EC 1.17.4.1
   CDP + Reduced thioredoxin => DCDP + H2O + Oxidized thioredoxin  (cytosol)
   Genes: WP_073250378.1 or WP_073251171.1 or WP_073254944.1

45. Cytidylate kinase (dCMP), EC 2.7.4.25
   ATP + DCMP <=> ADP + DCDP  (cytosol)
   Genes: WP_073266173.1

46. Nucleoside-diphosphate kinase (ATP:dCDP), EC 2.7.4.6
   ATP + DCDP <=> ADP + DCTP  (cytosol)
   Genes: WP_073251581.1 or WP_084740152.1 or WP_084741221.1

47. DCTP deaminase, EC 3.5.4.13
   DCTP + H+ + H2O => DUTP + Ammonium  (cytosol)
   Genes: WP_073261098.1

48. DUTP diphosphatase, EC 3.6.1.23
   DUTP + H2O => DUMP + H+ + Diphosphate  (cytosol)
   Genes: WP_073251230.1

49. 5'-nucleotidase (dUMP), EC 3.1.3.89
   DUMP + H2O => Deoxyuridine + Phosphate  (cytosol)
   Genes: WP_073264525.1

50. Deoxyuridine kinase (ATP:Deoxyuridine), EC 2.7.1.21
   ATP + Deoxyuridine => ADP + DUMP + H+  (cytosol)
   Genes: WP_073262801.1

51. Thymidylate synthase, EC 2.1.1.45
   DUMP + 5,10-Methylenetetrahydrofolate => 7,8-Dihydrofolate + DTMP  (cytosol)
   Genes: WP_073251090.1 or WP_073266641.1

52. DTMP kinase, EC 2.7.4.9
   ATP + DTMP <=> ADP + DTDP  (cytosol)
   Genes: WP_084740603.1

53. Nucleoside-diphosphate kinase (ATP:dTDP), EC 2.7.4.6
   ATP + DTDP <=> ADP + DTTP  (cytosol)
   Genes: WP_073251581.1 or WP_084740152.1 or WP_084741221.1

54. Nucleoside triphosphate pyrophosphorylase (dttp), EC 3.6.1.19
   DTTP + H2O => DTMP + H+ + Diphosphate  (cytosol)
   Genes: WP_073263256.1

55. 5'-nucleotidase (dTMP), EC 3.1.3.89
   DTMP + H2O => Phosphate + Thymidine  (cytosol)
   Genes: WP_073264525.1

56. Thymidine kinase (ATP:thymidine), EC 2.7.1.21
   ATP + Thymidine => ADP + DTMP + H+  (cytosol)
   Genes: WP_073262801.1

57. Uridylate kinase (dUMP), EC 2.7.4.9
   ATP + DUMP <=> ADP + DUDP  (cytosol)
   Genes: WP_073266173.1 or WP_084740603.1

58. Nucleoside-diphosphate kinase (ATP:dUDP), EC 2.7.4.6
   ATP + DUDP <=> ADP + DUTP  (cytosol)
   Genes: WP_073251581.1 or WP_084740152.1 or WP_084741221.1

59. Nucleoside triphosphate pyrophosphorylase (dctp), EC 3.6.1.65
   DCTP + H2O => DCMP + H+ + Diphosphate  (cytosol)
   Genes: WP_073250592.1 or WP_073258797.1 or WP_073263256.1 or WP_073265807.1

60. Nucleoside triphosphate pyrophosphorylase (ctp), EC 3.6.1.8
   CTP + H2O => CMP + H+ + Diphosphate  (cytosol)
   Genes: WP_073250592.1 or WP_073258797.1 or WP_073263256.1 or WP_073265807.1

61. Deoxyadenosine deaminase, EC 3.5.4.4
   Deoxyadenosine + H+ + H2O => Deoxyinosine + Ammonium  (cytosol)
   Genes: WP_073266055.1

62. Diguanylate cyclase
   2 GTP => 2 Diphosphate + Cyclic diguanosine monophosphate  (cytosol)
   Genes: WP_073253308.1 or WP_073258086.1 or WP_073259113.1 or WP_073259873.1 or WP_073259984.1 or WP_073260035.1 or WP_073260300.1 or WP_073260512.1 or WP_073263025.1 or WP_073264157.1 or WP_084741631.1 or WP_084741749.1 or WP_084742398.1 or WP_084742484.1

63. GTP diphosphohydrolase, EC 3.6.1.5
   GTP + 2 H2O => GMP + 2 H+ + 2 Phosphate  (cytosol)
   Genes: WP_084741909.1

64. GTP amine hydrolysis (spontaneous)
   GTP + H+ + H2O => Ammonium + XTP  (cytosol)
   Genes: none (spontaneous)

65. Nucleoside triphosphate pyrophosphorylase (xtp), EC 3.6.1.66
   H2O + XTP => H+ + Diphosphate + Xanthosine 5'-phosphate  (cytosol)
   Genes: WP_073258219.1

66. Guanylate cyclase, EC 4.6.1.2
   GTP => 3',5'-Cyclic GMP + Diphosphate  (cytosol)
   Genes: WP_073263375.1 or WP_084741707.1

67. 3',5'-cyclic-nucleotide phosphodiesterase, EC 3.1.4.35
   3',5'-Cyclic GMP + H2O => GMP + H+  (cytosol)
   Genes: WP_073261575.1

68. Linear diguanylate phosphodiesterase
   H2O + 5-Phosphoguanylyl(3->5)guanosine => 2 GMP + H+  (cytosol)

69. Nucleoside-diphosphate kinase (ATP:GDP), EC 2.7.4.6
   ATP + GDP <=> ADP + GTP  (cytosol)
   Genes: WP_073251581.1 or WP_084740152.1 or WP_084741221.1

70. Nucleoside-diphosphate kinase (ATP:UDP), EC 2.7.4.6
   ATP + UDP <=> ADP + UTP  (cytosol)
   Genes: WP_073251581.1 or WP_084740152.1 or WP_084741221.1

71. Nucleoside triphosphate pyrophosphorylase (utp), EC 3.6.1.8
   H2O + UTP => H+ + Diphosphate + UMP  (cytosol)
   Genes: WP_073263256.1

72. Nicotinate-nucleotide adenylyltransferase, EC 2.7.7.18
   ATP + H+ + Nicotinate D-ribonucleotide <=> Deamino-NAD+ + Diphosphate  (cytosol)
   Genes: WP_073257710.1

73. 5'-nucleotidase (XMP), EC 3.1.3.5
   H2O + Xanthosine 5'-phosphate => Phosphate + Xanthosine  (periplasm)
   Genes: WP_073258708.1

74. 5'-nucleotidase (IMP), EC 3.1.3.5
   H2O + IMP => Inosine + Phosphate  (periplasm)
   Genes: WP_073258708.1

75. 5'-nucleotidase (UMP), EC 3.1.3.5
   H2O + UMP => Phosphate + Uridine  (periplasm)
   Genes: WP_073258708.1

76. 5'-nucleotidase (dCMP), EC 3.1.3.89
   DCMP + H2O => Deoxycytidine + Phosphate  (periplasm)
   Genes: WP_073258708.1

77. 5'-nucleotidase (CMP), EC 3.1.3.91
   CMP + H2O => Cytidine + Phosphate  (periplasm)
   Genes: WP_073258708.1

78. 5'-nucleotidase (dTMP), EC 3.1.3.89
   DTMP + H2O => Phosphate + Thymidine  (periplasm)
   Genes: WP_073258708.1

79. 5'-nucleotidase (dAMP), EC 3.1.3.89
   DAMP + H2O => Deoxyadenosine + Phosphate  (periplasm)
   Genes: WP_073258708.1

80. 5'-nucleotidase (AMP), EC 3.1.3.5
   AMP + H2O => Adenosine + Phosphate  (periplasm)
   Genes: WP_073258708.1

81. 5'-nucleotidase (dGMP), EC 3.1.3.89
   DGMP + H2O => Deoxyguanosine + Phosphate  (periplasm)
   Genes: WP_073258708.1

82. 5'-nucleotidase (GMP), EC 3.1.3.5
   GMP + H2O => Guanosine + Phosphate  (periplasm)
   Genes: WP_073258708.1

83. Nucleoside-triphosphatase (GTP), EC 3.6.5.6
   GTP + H2O => GDP + H+ + Phosphate  (cytosol)
   Genes: WP_073258653.1 or WP_073260804.1

84. Nucleoside triphosphate pyrophosphorylase (gtp), EC 3.6.1.8
   GTP + H2O => GMP + H+ + Diphosphate  (cytosol)
   Genes: WP_073261620.1 or WP_073263256.1

85. Nucleoside triphosphate pyrophosphorylase (atp), EC 3.6.1.8
   ATP + H2O => AMP + H+ + Diphosphate  (cytosol)
   Genes: WP_073263256.1

86. Nucleoside triphosphate tripolyhydrolase
   GTP + H2O => Guanosine + Inorganic triphosphate  (cytosol)
   Genes: WP_073257621.1

87. Ribonucleoside-diphosphate reductase (ADP), EC 1.17.4.1
   ADP + Reduced thioredoxin => DADP + H2O + Oxidized thioredoxin  (cytosol)
   Genes: WP_073250378.1 or WP_073251171.1 or WP_073254944.1

88. Deoxyadenylate kinase, EC 2.7.4.3
   ATP + DAMP <=> ADP + DADP  (cytosol)
   Genes: WP_073251581.1 or WP_073259044.1 or WP_084742170.1

89. Nucleoside-diphosphate kinase (ATP:dADP), EC 2.7.4.6
   ATP + DADP <=> ADP + DATP  (cytosol)
   Genes: WP_073251581.1 or WP_084740152.1 or WP_084741221.1

90. Nucleoside triphosphate pyrophosphorylase (datp), EC 3.6.1.19
   DATP + H2O => DAMP + H+ + Diphosphate  (cytosol)
   Genes: WP_073263256.1 or WP_073265807.1

91. Ribonucleoside-diphosphate reductase (GDP), EC 1.17.4.1
   GDP + Reduced thioredoxin => DGDP + H2O + Oxidized thioredoxin  (cytosol)
   Genes: WP_073250378.1 or WP_073251171.1 or WP_073254944.1

92. Deoxyguanylate kinase (dGMP:ATP), EC 2.7.4.8
   ATP + DGMP <=> ADP + DGDP  (cytosol)
   Genes: WP_073261688.1

93. Nucleoside-diphosphate kinase (ATP:dGDP), EC 2.7.4.6
   ATP + DGDP <=> ADP + DGTP  (cytosol)
   Genes: WP_073251581.1 or WP_084740152.1 or WP_084741221.1

94. Nucleoside triphosphate pyrophosphorylase (dgtp), EC 3.6.1.19
   DGTP + H2O => DGMP + H+ + Diphosphate  (cytosol)
   Genes: WP_073261620.1 or WP_073263256.1

95. Nucleoside triphosphate tripolyhydrolase, EC 3.1.5.1
   DGTP + H2O => Deoxyguanosine + Inorganic triphosphate  (cytosol)
   Genes: WP_073257621.1

96. Ribonucleoside-diphosphate reductase (UDP), EC 1.17.4.1
   Reduced thioredoxin + UDP => DUDP + H2O + Oxidized thioredoxin  (cytosol)
   Genes: WP_073250378.1 or WP_073251171.1 or WP_073254944.1

97. Ribonucleoside-triphosphate reductase (ATP) (flavodoxin)
   ATP + Flavodoxin (reduced) - obsolete => DATP + H2O + Flavodoxin (oxidized) - obsolete  (cytosol)